MapMan bin: Carbohydrate metabolism > sucrose metabolism > biosynthesis > cytosolic phosphoglucose isomerase
Species: Calamus simplicifolius
Database: MapMan bin assignment (PLAZA 5.0)
Identifier: 3.1.2.4
Parent bin: Carbohydrate metabolism > sucrose metabolism > biosynthesis

Genes assigned to this bin (1):
- CALSI_Maker00037957
